# Glycerophospholipid metabolism - Cyprinus carpio (common carp)
KEGG pathway ccar00564
Organism: Cyprinus carpio (common carp) (Eukaryotes > Animals > Fishes > Cypriniformes)
Projected from a reference pathway through KEGG orthologs, so not all of it need apply to this organism.
Class: Metabolism > Lipid metabolism

Phosphatidylcholine (PC) biosynthesis, choline => PC (module M00090, complete in this genome):
Step 1: Choline => Choline phosphate. ATP + Choline <=> ADP + Choline phosphate (R01021, EC 2.7.1.32). Catalysed by choline/ethanolamine kinase: chka (109059315), 109108897, 109108903, 109110126.
Step 2: Choline phosphate => CDP-choline. CTP + Choline phosphate <=> Diphosphate + CDP-choline (R01890, EC 2.7.7.15). Catalysed by choline-phosphate cytidylyltransferase: pcyt1bb (109059546), 109062009, 109064987, 109065111, pcyt1aa (109101880), pcyt1ba (109112618).
Step 3: CDP-choline => Phosphatidylcholine. CDP-choline + 1,2-Diacyl-sn-glycerol <=> CMP + Phosphatidylcholine (R01321, EC 2.7.8.2). Catalysed by diacylglycerol cholinephosphotransferase: 109052696, chpt1 (109080906); choline/ethanolamine phosphotransferase: 109059017, cept1a (109059026), 109062182, cept1b (109064430).

Phosphatidylcholine (PC) biosynthesis, PE => PC (module M00091, complete in this genome):
Step 1: Phosphatidylethanolamine => Phosphatidyl-N-methylethanolamine. S-Adenosyl-L-methionine + Phosphatidylethanolamine <=> S-Adenosyl-L-homocysteine + Phosphatidyl-N-methylethanolamine (R02056, EC 2.1.1.17). Catalysed by phosphatidylethanolamine/phosphatidyl-N-methylethanolamine N-methyltransferase: pemt (109078719).
Step 2: Phosphatidyl-N-methylethanolamine => Phosphatidyl-N-dimethylethanolamine. S-Adenosyl-L-methionine + Phosphatidyl-N-methylethanolamine <=> S-Adenosyl-L-homocysteine + Phosphatidyl-N-dimethylethanolamine (R03424, EC 2.1.1.71). Catalysed by phosphatidylethanolamine/phosphatidyl-N-methylethanolamine N-methyltransferase: pemt.
Step 3: Phosphatidyl-N-dimethylethanolamine => Phosphatidylcholine. S-Adenosyl-L-methionine + Phosphatidyl-N-dimethylethanolamine <=> S-Adenosyl-L-homocysteine + Phosphatidylcholine (R01320, EC 2.1.1.71). Catalysed by phosphatidylethanolamine/phosphatidyl-N-methylethanolamine N-methyltransferase: pemt.

Phosphatidylethanolamine (PE) biosynthesis, ethanolamine => PE (module M00092, complete in this genome):
Step 1: Ethanolamine => Ethanolamine phosphate. ATP + Ethanolamine <=> ADP + Ethanolamine phosphate (R01468, EC 2.7.1.82). Catalysed by ethanolamine kinase: 109068416, 109074931, 109099037, etnk1 (109106945); choline/ethanolamine kinase: chka, 109108897, 109108903, 109110126.
Step 2: Ethanolamine phosphate => CDP-ethanolamine. CTP + Ethanolamine phosphate <=> Diphosphate + CDP-ethanolamine (R02038, EC 2.7.7.14). Catalysed by ethanolamine-phosphate cytidylyltransferase: 109047822, 109059053, 109079487, 109109214.
Step 3: CDP-ethanolamine => Phosphatidylethanolamine. CDP-ethanolamine + 1,2-Diacyl-sn-glycerol <=> CMP + Phosphatidylethanolamine (R02057, EC 2.7.8.1). Catalysed by ethanolaminephosphotransferase: 109094158, 109110928; choline/ethanolamine phosphotransferase: 109059017, cept1a, 109062182, cept1b.

Phosphatidylethanolamine (PE) biosynthesis, PA => PS => PE (module M00093, partly present):
Step 1: Phosphatidate => CDP-diacylglycerol. CTP + Phosphatidate <=> Diphosphate + CDP-diacylglycerol (R01799, EC 2.7.7.41). Catalysed by phosphatidate cytidylyltransferase: 109090769, cds1 (109090770), 109104043.
Step 2: CDP-diacylglycerol => Phosphatidylserine. Reaction R01800. No gene is listed for this step.
Step 3: Phosphatidylserine => Phosphatidylethanolamine. Phosphatidylserine <=> Phosphatidylethanolamine + CO2 (R02055, EC 4.1.1.65). Catalysed by phosphatidylserine decarboxylase: 109088171, pisd (109090128).

Further reactions:
Choline => Acetylcholine. Acetyl-CoA + Choline <=> CoA + Acetylcholine (R01023, EC 2.3.1.6). Catalysed by choline O-acetyltransferase: chata (109064142), 109073168, 109073723, 109108215.
Acetylcholine => Choline. Acetylcholine + H2O <=> Choline + Acetate (R01026, EC 3.1.1.7). Catalysed by acetylcholinesterase: 109049471, 109050360.
Choline phosphate => Choline. Choline phosphate + H2O <=> Choline + Orthophosphate (R06871, EC 3.1.3.75). Catalysed by phosphoethanolamine/phosphocholine phosphatase: 109057067, 109104610.
Phosphatidylcholine => Phosphatidate. Phosphatidylcholine + H2O <=> Phosphatidate + Choline (R01310, EC 3.1.4.4). Catalysed by phospholipase D1/2: 109048390, 109049365, 109063761, 109069543, pld1b (109075570), 109087492, 109099437; phospholipase D3/4: 109071219, 109108578, 109108912.
Phosphatidate => 1,2-Diacyl-sn-glycerol. Phosphatidate + H2O <=> 1,2-Diacyl-sn-glycerol + Orthophosphate (R02239, EC 3.1.3.4). Catalysed by phospholipid phosphatase: 109052180, 109069658, plpp1b (109074382), 109074386, plpp2b (109095638), 109096824, plpp1a (109097795), plpp2a (109101990), 109113303, 109113307, 109113359; phosphatidate phosphatase LPIN: 109048923, 109053415, 109053959, 109107104, lpin1a (109107105), 109110059, 109112871, 109112877; diacylglycerol diphosphate phosphatase / phosphatidate phosphatase: plpp4 (109057551), 109100146, 109100157.
1,2-Diacyl-sn-glycerol => Phosphatidate. ATP + 1,2-Diacyl-sn-glycerol <=> ADP + Phosphatidate (R02240, EC 2.7.1.107). Catalysed by diacylglycerol kinase (ATP): 109045433, 109046863, dgkaa (109048075), 109048533, 109063347, dgki (109071627), 109074470, 109076969, dgkb (109079880), 109086484, 109087533, 109088546, 109092018, dgkzb (109092791), 109093326, 109095639, 109095691, 109095693, 109095713, dgkab (109098235), 122147427.
Phosphatidylcholine => 1-Acyl-sn-glycero-3-phosphocholine. Phosphatidylcholine + H2O <=> 1-Acyl-sn-glycero-3-phosphocholine + Fatty acid (R01315, EC 3.1.1.4). Catalysed by secretory phospholipase A2: 109065967, proca1 (109067133), 109068570, 109081945, 109089505, 109097454, pla2g12b (109100378), 109108971, 109108972, 109109880, 109110525, 122138134, 122147689; phospholipase B1, membrane-associated: 109044986, plb1 (109078885); cytosolic phospholipase A2: 109050185, pla2g4f.1 (109067044), 109071631, 109073159, 109074435, pla2g4f.2 (109074483), 109078932, 109078942, 109078955, 109078965, 109081938, 109082280, 109082869, pla2g4ab (109112763), 122137324; calcium-independent phospholipase A2: 109063141, 109066299; HRAS-like suppressor 3: 109056067, 109059869, 109059870, 109101549, 109101550, 122139686.
1-Acyl-sn-glycero-3-phosphocholine => Phosphatidylcholine. Acyl-CoA + 1-Acyl-sn-glycero-3-phosphocholine <=> CoA + Phosphatidylcholine (R01318, EC 2.3.1.23). Catalysed by lysophosphatidylcholine acyltransferase / lyso-PAF acetyltransferase: 109058358, 109061153, 109084941, 109084978, lpcat2 (109105508), lpcat1 (109110827); lysophospholipid acyltransferase: lpcat4 (109059952), lpcat4 (109093003); lysophospholipid acyltransferase 5: 109048698, 109081746.
Phosphatidylcholine => 2-Acyl-sn-glycero-3-phosphocholine. Phosphatidylcholine + H2O <=> 2-Acyl-sn-glycero-3-phosphocholine + Fatty acid (R01316, EC 3.1.1.32). Catalysed by HRAS-like suppressor 3: 109056067, 109059869, 109059870, 109101549, 109101550, 122139686.
Phosphatidylcholine => 1-Acyl-sn-glycero-3-phosphocholine. Phosphatidylcholine + Sterol <=> 1-Acyl-sn-glycero-3-phosphocholine + Steryl ester (R02114, EC 2.3.1.43). Catalysed by lecithin-cholesterol acyltransferase: lcat (109050579).
1-Acyl-sn-glycero-3-phosphocholine => sn-Glycero-3-phosphocholine. 1-Acyl-sn-glycero-3-phosphocholine + H2O <=> sn-Glycero-3-phosphocholine + Fatty acid (R02746, EC 3.1.1.5). Catalysed by lysophospholipase I: lypla1 (109087389); lysophospholipase III: pla2g15 (109050578), 109051299; phospholipase B1, membrane-associated: 109044986, plb1; lysophospholipid hydrolase: 109046266, 109066047, 109073766, pnpla7b (109081567), 109100626.
sn-Glycero-3-phosphocholine => sn-Glycerol 3-phosphate + Choline. sn-Glycero-3-phosphocholine + H2O <=> Choline + sn-Glycerol 3-phosphate (R01030, EC 3.1.4.2). Catalysed by glycerophosphocholine phosphodiesterase GPCPD1: 109050125, 109074258.
sn-Glycerol 3-phosphate <=> Glycerone phosphate. sn-Glycerol 3-phosphate + NAD+ <=> Glycerone phosphate + NADH + H+ (R00842, EC 1.1.1.8). Catalysed by glycerol-3-phosphate dehydrogenase (NAD+): 109046843, 109056918, 109058808, 109066018, 109071984, gpd1a (109094445), 122145990.
Glycerone phosphate => Acylglycerone phosphate. Acyl-CoA + Glycerone phosphate <=> CoA + Acylglycerone phosphate (R01013, EC 2.3.1.42). Catalysed by glyceronephosphate O-acyltransferase: 109075924, 109112872, gnpat2 (109113116), 109113254.
1-Acyl-sn-glycerol 3-phosphate => Phosphatidate. Phosphatidate + CoA <=> 1-Acyl-sn-glycerol 3-phosphate + Acyl-CoA (R02241, EC 2.3.1.51). Catalysed by lysophosphatidate acyltransferase: 109056722, 109105349; lysocardiolipin and lysophospholipid acyltransferase: 109060094, lclat1 (109101067); lysophospholipid acyltransferase 1/2: 109094545, mboat1 (109100058), 109106849, mboat2b (109112773); lysophosphatidic acid acyltransferase / lysophosphatidylinositol acyltransferase: agpat4 (109052885), agpat3 (109095978), agpat4 (109096077), 122134067; lysophosphatidiate acyltransferase: 109059440, 109105148.
sn-Glycerol 3-phosphate <=> Glycerone phosphate. sn-Glycerol 3-phosphate + FAD <=> Glycerone phosphate + FADH2 (R00848, EC 1.1.5.3). Catalysed by glycerol-3-phosphate dehydrogenase: 109092030, 109106529.
sn-Glycerol 3-phosphate => 1-Acyl-sn-glycerol 3-phosphate. sn-Glycerol 3-phosphate + Acyl-CoA <=> 1-Acyl-sn-glycerol 3-phosphate + CoA (R00851, EC 2.3.1.15). Catalysed by glycerol-3-phosphate O-acyltransferase 1/2: 109080684, gpat2 (109087381), gpam (109099955), 109108707; glycerol-3-phosphate O-acyltransferase 3/4: 109055629, 109068639, 109070362, 109083897, agpat9l (109090706), 109095662, 109098147, 109098156.
CDP-glycerol => sn-Glycerol 3-phosphate. CDP-glycerol + H2O <=> CMP + sn-Glycerol 3-phosphate (R00855, EC 3.6.1.16). Catalysed by manganese-dependent ADP-ribose/CDP-alcohol diphosphatase: adprm (109103884).
Phosphatidylcholine => Phosphatidylserine. Phosphatidylcholine + L-Serine <=> Phosphatidylserine + Choline (R07377). Catalysed by phosphatidylserine synthase 1: ptdss1a (109053972), 109053974, 109111002, 109111680.
Phosphatidylserine => 2-Acyl-sn-glycero-3-phosphoserine. Phosphatidylserine + H2O <=> 2-Acyl-sn-glycero-3-phosphoserine + Fatty acid (R04034, EC 3.1.1.111, 3.1.1.32). Catalysed by phosphatidylserine sn-1 acylhydrolase: pla1a (122138498); HRAS-like suppressor 3: 109056067, 109059869, 109059870, 109101549, 109101550, 122139686.
2-Acyl-sn-glycero-3-phosphocholine => sn-Glycero-3-phosphocholine. 2-Acyl-sn-glycero-3-phosphocholine + H2O <=> sn-Glycero-3-phosphocholine + Fatty acid (R02747, EC 3.1.1.5). Catalysed by lysophospholipase II: lypla2 (109111730), 109111737; phospholipase B1, membrane-associated: 109044986, plb1; lysophospholipid hydrolase: 109046266, 109066047, 109073766, pnpla7b, 109100626.
Phosphatidylethanolamine => Phosphatidate. Phosphatidylethanolamine + H2O <=> Ethanolamine + Phosphatidate (R02051, EC 3.1.4.4). Catalysed by phospholipase D1/2: 109048390, 109049365, 109063761, 109069543, pld1b, 109087492, 109099437; phospholipase D3/4: 109071219, 109108578, 109108912.
Phosphatidylethanolamine => Ethanolamine phosphate + 1,2-Diacyl-sn-glycerol. Phosphatidylethanolamine + H2O <=> 1,2-Diacyl-sn-glycerol + Ethanolamine phosphate (R02052, EC 3.1.4.62). Catalysed by sphingomyelin synthase / ceramide phosphoethanolamine synthase / phosphatidylethanolamine phospholipase C: sgms2a (109046449), sgms2b (109061341), 109083124, sgms1b (109087247), 109099488, sgms1a (122140157); ceramide phosphoethanolamine synthase / phosphatidylethanolamine phospholipase C: samd8a (109106932), 109110075, 109110086.
Ethanolamine phosphate => Acetaldehyde. Ethanolamine phosphate + H2O <=> Acetaldehyde + Ammonia + Orthophosphate (R00748, EC 4.2.3.2). Catalysed by ethanolamine-phosphate phospho-lyase: etnppl (109073953).
Ethanolamine phosphate => N-Methylethanolamine phosphate. S-Adenosyl-L-methionine + Ethanolamine phosphate <=> S-Adenosyl-L-homocysteine + N-Methylethanolamine phosphate (R02037, EC 2.1.1.103). Catalysed by phosphoethanolamine N-methyltransferase: 109082187, 109094243.
N-Methylethanolamine phosphate => Phosphodimethylethanolamine. S-Adenosyl-L-methionine + N-Methylethanolamine phosphate <=> S-Adenosyl-L-homocysteine + Phosphodimethylethanolamine (R06868, EC 2.1.1.103). Catalysed by phosphoethanolamine N-methyltransferase: 109082187, 109094243.
Phosphodimethylethanolamine => Choline phosphate. S-Adenosyl-L-methionine + Phosphodimethylethanolamine <=> S-Adenosyl-L-homocysteine + Choline phosphate (R06869, EC 2.1.1.103). Catalysed by phosphoethanolamine N-methyltransferase: 109082187, 109094243.
Ethanolamine phosphate => Ethanolamine. Ethanolamine phosphate + H2O <=> Ethanolamine + Orthophosphate (R06870, EC 3.1.3.75). Catalysed by phosphoethanolamine/phosphocholine phosphatase: 109057067, 109104610.
Phosphatidylethanolamine => 1-Acyl-sn-glycero-3-phosphoethanolamine. Phosphatidylethanolamine + H2O <=> 1-Acyl-sn-glycero-3-phosphoethanolamine + Fatty acid (R02053, EC 3.1.1.4). Catalysed by secretory phospholipase A2: 109065967, proca1, 109068570, 109081945, 109089505, 109097454, pla2g12b, 109108971, 109108972, 109109880, 109110525, 122138134, 122147689; phospholipase B1, membrane-associated: 109044986, plb1; cytosolic phospholipase A2: 109050185, pla2g4f.1, 109071631, 109073159, 109074435, pla2g4f.2, 109078932, 109078942, 109078955, 109078965, 109081938, 109082280, 109082869, pla2g4ab, 122137324; calcium-independent phospholipase A2: 109063141, 109066299; HRAS-like suppressor 3: 109056067, 109059869, 109059870, 109101549, 109101550, 122139686.
1-Acyl-sn-glycero-3-phosphoethanolamine => sn-Glycero-3-phosphoethanolamine. 1-Acyl-sn-glycero-3-phosphoethanolamine + H2O <=> Fatty acid + sn-Glycero-3-phosphoethanolamine (R03416, EC 3.1.1.5). Catalysed by lysophospholipase I: lypla1; phospholipase B1, membrane-associated: 109044986, plb1; lysophospholipid hydrolase: 109046266, 109066047, 109073766, pnpla7b, 109100626.
sn-Glycero-3-phosphoethanolamine => Ethanolamine + sn-Glycerol 3-phosphate. sn-Glycero-3-phosphoethanolamine + H2O <=> Ethanolamine + sn-Glycerol 3-phosphate (R01470, EC 3.1.4.2). Catalysed by glycerophosphocholine phosphodiesterase GPCPD1: 109050125, 109074258.
1-Acyl-sn-glycero-3-phosphoethanolamine => Phosphatidylethanolamine. Phosphatidylethanolamine + CoA <=> 1-Acyl-sn-glycero-3-phosphoethanolamine + Acyl-CoA (R04480, EC 2.3.1.23). Catalysed by lysophospholipid acyltransferase: lpcat4; lysophospholipid acyltransferase 5: 109048698, 109081746; lysophospholipid acyltransferase 1/2: 109094545, mboat1, 109106849, mboat2b.
Phosphatidylethanolamine => 2-Acyl-sn-glycero-3-phosphoethanolamine. Phosphatidylethanolamine + H2O <=> 2-Acyl-sn-glycero-3-phosphoethanolamine + Fatty acid (R02054, EC 3.1.1.32). Catalysed by HRAS-like suppressor 3: 109056067, 109059869, 109059870, 109101549, 109101550, 122139686.
2-Acyl-sn-glycero-3-phosphoethanolamine => sn-Glycero-3-phosphoethanolamine. 2-Acyl-sn-glycero-3-phosphoethanolamine + H2O <=> Fatty acid + sn-Glycero-3-phosphoethanolamine (R03417, EC 3.1.1.5). Catalysed by lysophospholipase II: lypla2, 109111737; phospholipase B1, membrane-associated: 109044986, plb1; lysophospholipid hydrolase: 109046266, 109066047, 109073766, pnpla7b, 109100626.
Phosphatidylethanolamine => Phosphatidylserine. Phosphatidylethanolamine + L-Serine <=> Phosphatidylserine + Ethanolamine (R07376, EC 2.7.8.29). Catalysed by phosphatidylserine synthase 2: 109050607, 109050615.
CDP-diacylglycerol => Phosphatidylglycerophosphate. CDP-diacylglycerol + sn-Glycerol 3-phosphate <=> CMP + Phosphatidylglycerophosphate (R01801, EC 2.7.8.5). Catalysed by CDP-diacylglycerol---glycerol-3-phosphate 3-phosphatidyltransferase: pgs1 (109046088), 109046094.
CDP-diacylglycerol + Phosphatidylglycerol => Cardiolipin. Phosphatidylglycerol + CDP-diacylglycerol <=> Cardiolipin + CMP (R02030, EC 2.7.8.41). Catalysed by cardiolipin synthase (CMP-forming): 109069295.
Monolysocardiolipin => Cardiolipin. Acyl-CoA + Monolysocardiolipin <=> CoA + Cardiolipin (R09037, EC 2.3.1.-). Catalysed by monolysocardiolipin acyltransferase: tafazzin (109073266); lysocardiolipin and lysophospholipid acyltransferase: 109060094, lclat1.
CDP-diacylglycerol => 1-Phosphatidyl-D-myo-inositol. CDP-diacylglycerol + myo-Inositol <=> CMP + 1-Phosphatidyl-D-myo-inositol (R01802, EC 2.7.8.11). Catalysed by CDP-diacylglycerol--inositol 3-phosphatidyltransferase: cdipt (109110357), 109110368, 122142347.
1-Acylglycerophosphoinositol => 1-Phosphatidyl-D-myo-inositol. Acyl-CoA + 1-Acylglycerophosphoinositol <=> CoA + 1-Phosphatidyl-D-myo-inositol (R09034, EC 2.3.1.-). Catalysed by lysocardiolipin and lysophospholipid acyltransferase: 109060094, lclat1; lysophospholipid acyltransferase 7: mboat7 (109074801), 109083276; lysophosphatidic acid acyltransferase / lysophosphatidylinositol acyltransferase: agpat4, agpat3, 122134067.
1-Acyl-sn-glycero-3-phosphoserine => Phosphatidylserine. Acyl-CoA + 1-Acyl-sn-glycero-3-phosphoserine <=> CoA + Phosphatidylserine (R09035, EC 2.3.1.-). Catalysed by lysophospholipid acyltransferase: lpcat4; lysophospholipid acyltransferase 5: 109048698, 109081746; lysophospholipid acyltransferase 1/2: 109094545, mboat1, 109106849, mboat2b.
1-Acyl-sn-glycero-3-phosphoglycerol => Phosphatidylglycerol. Acyl-CoA + 1-Acyl-sn-glycero-3-phosphoglycerol <=> CoA + Phosphatidylglycerol (R09036, EC 2.3.1.-). Catalysed by lysophosphatidylcholine acyltransferase / lyso-PAF acetyltransferase: 109058358, 109061153, 109084941, 109084978, lpcat2, lpcat1; lysophospholipid acyltransferase: lpcat4; lysocardiolipin and lysophospholipid acyltransferase: 109060094, lclat1; lysophosphatidylglycerol acyltransferase 1: 109049982, lpgat1 (109113827).

Compounds on the reference map, across all species:
Acyl-CoA; L-Serine; Acetaldehyde; sn-Glycerol 3-phosphate; Glycerone phosphate; Choline; Phosphatidylcholine; Ethanolamine; CDP-diacylglycerol; CDP-choline; Phosphatidylglycerol; Ethanolamine phosphate; Phosphatidylethanolamine; Phosphatidate; CDP-glycerol; CDP-ethanolamine; Choline phosphate; sn-Glycerol 1-phosphate; 1,2-Diacyl-sn-glycerol; sn-Glycero-3-phosphocholine; 1-Acyl-sn-glycerol 3-phosphate; 1-Phosphatidyl-D-myo-inositol; N-Methylethanolamine phosphate; sn-Glycero-3-phosphoethanolamine; Phosphatidyl-N-methylethanolamine; Acetylcholine; Phosphatidylserine; Acylglycerone phosphate; 1-Acylglycerophosphoinositol; L-Serine-phosphoethanolamine; Phosphatidylglycerophosphate; 2-Acyl-sn-glycerol 3-phosphate; 1-Acyl-sn-glycero-3-phosphocholine; 2-Acyl-sn-glycero-3-phosphocholine; Phosphatidyl-N-dimethylethanolamine; 1-Acyl-sn-glycero-3-phosphoethanolamine; 3-(O-Geranylgeranyl)-sn-glycerol 1-phosphate; 2,3-Bis-(O-geranylgeranyl)-sn-glycerol 1-phosphate; 2-Acyl-sn-glycero-3-phosphoethanolamine; 2-Acyl-sn-glycero-3-phosphoserine; Aminoacyl-phosphatidylglycerol; Cardiolipin; Triethanolamine; Diethanolamine; Phosphodimethylethanolamine; CDP-2,3-bis-(O-geranylgeranyl)-sn-glycerol; 1-Acyl-sn-glycero-3-phosphoserine; 1-Acyl-sn-glycero-3-phosphoglycerol; Monolysocardiolipin; Diacylglycerylhomoserine; Diacylglyceryl-N,N,N-trimethylhomoserine; 2,3-Bis-(O-geranylgeranyl)-sn-glycero-1-phospho-L-serine; 2,3-Bis-(O-phytanyl)-sn-glycerol 1-phosphate; Heptaprenylglyceryl phosphate; Heptaprenylglycerol; Diacetylheptaprenylglycerol

Modules complete in this genome:
Phosphatidylcholine (PC) biosynthesis, choline => PC (M00090)
Phosphatidylcholine (PC) biosynthesis, PE => PC (M00091)
Phosphatidylethanolamine (PE) biosynthesis, ethanolamine => PE (M00092)

Related pathways:
Glycolysis / Gluconeogenesis; Glycine, serine and threonine metabolism; Glycerolipid metabolism; Inositol phosphate metabolism; Glycosylphosphatidylinositol (GPI)-anchor biosynthesis; Ether lipid metabolism; Pyruvate metabolism
